Organism: Streptosporangium becharense. Proteins placed by automatic annotation (unreviewed entries).

Sub-pathway: CO(2) and NH(3) from urea (urease route)
Step 1 of 1: urease (EC 3.5.1.5). Genes: ureC (F4562_000369, A0A7W9IAS6), F4562_000370 (A0A7W9IAW3), ureC (F4562_005836, A0A7W9IMI3), F4562_005837 (A0A7W9MJ83)
  urea + 2 H2O + H(+) = hydrogencarbonate + 2 NH4(+) [RHEA:20557]

Pathway: urea degradation (nitrogen metabolism) in Streptosporangium becharense.
